L-cysteine biosynthesis in Apostichopus japonicus

Class: Amino-acid biosynthesis. Proteins placed by automatic annotation (unreviewed entries).

Other members. Genes: BSL78_16513 (A0A2G8KF29), BSL78_16512 (A0A2G8KF35), BSL78_01515 (A0A2G8LMR9), BSL78_00484 (A0A2G8LQQ1)
